Pathway: ATP-dependent chromatin remodeling - Panthera leo (lion)
KEGG pathway plez03082
Organism: Panthera leo (lion) (Eukaryotes > Animals > Mammals > Carnivora)
Projected from a reference pathway through KEGG orthologs, so not all of it need apply to this organism.
Class: Genetic Information Processing > Chromosome

## Genes
POLE3 (122205123): DNA polymerase epsilon subunit 3 [K02326; EC 2.7.7.7]
RUVBL1 (122204763): RuvB-like protein 1 [K04499; EC 5.6.2.4]
UCHL5 (122212456): ubiquitin carboxyl-terminal hydrolase L5 [K05610; EC 3.4.19.12]
ACTG1 (122206094): (RefSeq) actin, cytoplasmic 2 [K05692]
ACTB (122209443): (RefSeq) actin, cytoplasmic 1 [K05692]
HDAC2 (122220300): histone deacetylase 1/2 [K06067; EC 3.5.1.98]
HDAC1 (122226988): histone deacetylase 1/2 [K06067; EC 3.5.1.98]
TRRAP (122209323): transformation/transcription domain-associated protein [K08874]
YY1 (122223124): transcription factor YY [K09201]
RBBP4 (122226324): histone-binding protein RBBP4 [K10752]
122219415: histone H2A type 1-B [K11251]
122219425: histone H2A type 1-E-like [K11251]
122228643: histone H2A type 2-B [K11251]
KAT5 (122200201): histone acetyltransferase HTATIP [K11304; EC 2.3.1.48]
EP400 (122203898): E1A-binding protein p400 [K11320; EC 5.6.2.-]
BRD8 (122218118): bromodomain-containing protein 8 [K11321]
EPC1 (122224028): enhancer of polycomb-like protein [K11322]
EPC2 (122226105): enhancer of polycomb-like protein [K11322]
DMAP1 (122226868): DNA methyltransferase 1-associated protein 1 [K11324]
RUVBL2 (122208705): RuvB-like protein 2 [K11338; EC 5.6.2.3]
122199972: mortality factor 4-like protein 1 [K11339]
MORF4L1 (122221498): mortality factor 4-like protein 1 [K11339]
ACTL6A (122229607): actin-like protein 6A [K11340]
YEATS4 (122224817): YEATS domain-containing protein 4 [K11341]
MRGBP (122215322): MRG-binding protein [K11343]
MEAF6 (122227165): chromatin modification-related protein EAF6 [K11344]
MBD2 (122204181): methyl-CpG-binding domain protein 2 [K11590]
SMARCA2 (122204868): SWI/SNF-related matrix-associated actin-dependent regulator of chromatin subfamily A member 2/4 [K11647; EC 5.6.2.-]
SMARCA4 (122213974): SWI/SNF-related matrix-associated actin-dependent regulator of chromatin subfamily A member 2/4 [K11647; EC 5.6.2.-]
SMARCB1 (122204142): SWI/SNF-related matrix-associated actin-dependent regulator of chromatin subfamily B member 1 [K11648]
SMARCC1 (122214285): SWI/SNF-related matrix-associated actin-dependent regulator of chromatin subfamily C [K11649]
SMARCC2 (122224687): SWI/SNF-related matrix-associated actin-dependent regulator of chromatin subfamily C [K11649]
SMARCD2 (122206775): SWI/SNF-related matrix-associated actin-dependent regulator of chromatin subfamily D [K11650]
SMARCD3 (122213017): SWI/SNF-related matrix-associated actin-dependent regulator of chromatin subfamily D [K11650]
SMARCD1 (122224535): SWI/SNF-related matrix-associated actin-dependent regulator of chromatin subfamily D [K11650]
SMARCE1 (122206185): SWI/SNF-related matrix-associated actin-dependent regulator of chromatin subfamily E member 1 [K11651]
122215141: SWI/SNF-related matrix-associated actin-dependent regulator of chromatin subfamily E member 1 [K11651]
122220180: SWI/SNF-related matrix-associated actin-dependent regulator of chromatin subfamily E member 1 [K11651]
ACTL6B (122210281): actin-like protein 6B [K11652]
ARID1B (122220524): AT-rich interactive domain-containing protein 1 [K11653]
ARID1A (122226595): AT-rich interactive domain-containing protein 1 [K11653]
SMARCA5 (122217826): SWI/SNF-related matrix-associated actin-dependent regulator of chromatin subfamily A member 5 [K11654; EC 5.6.2.-]
BAZ1A (122222456): bromodomain adjacent to zinc finger domain protein 1A [K11655]
CHRAC1 (122211149): chromatin accessibility complex protein 1 [K11656]
RSF1 (122199419): remodeling and spacing factor 1 [K11657]
BAZ1B (122209319): bromodomain adjacent to zinc finger domain protein 1B [K11658]
MTA2 (122199309): metastasis-associated protein MTA [K11660]
MTA3 (122216377): metastasis-associated protein MTA [K11660]
MTA1 (122223205): metastasis-associated protein MTA [K11660]
SRCAP (122210010): helicase SRCAP/SWR1 [K11661; EC 5.6.2.-]
ACTR6 (122224983): (RefSeq) actin-related protein 6 isoform X1 [K11662]
ZNHIT1 (122209754): zinc finger HIT domain-containing protein 1 [K11663]
INO80 (122222171): chromatin-remodeling ATPase INO80 [K11665; EC 5.6.2.-]
INO80C (122202988): INO80 complex subunit C [K11667]
INO80D (122226532): INO80 complex subunit D [K11668]
NFRKB (122199243): nuclear factor related to kappa-B-binding protein [K11671]
ACTR5 (122215549): actin-related protein 5 [K11672]
ACTR8 (122214460): actin-related protein 8 [K11673]
MCRS1 (122224519): microspherule protein 1 [K11674]
PBRM1 (122214438): protein polybromo-1 [K11757]
ARID2 (122224454): AT-rich interactive domain-containing protein 2 [K11765]
DPF2 (122199930): (RefSeq) zinc finger protein ubi-d4 [K13196]
BAZ2A (122224708): bromodomain adjacent to zinc finger domain protein 2A [K15224]
SS18 (122202994): protein SSXT [K15623]
SS18L1 (122215333): protein SSXT [K15623]
BRD9 (122228613): bromodomain-containing protein 9 [K22184]
PHF10 (122220614): BRG1-associated factor 45A [K22197]
DPF1 (122208076): zinc finger protein neuro-d4/cer-d4 [K22198]
DPF3 (122222900): zinc finger protein neuro-d4/cer-d4 [K22198]
GATAD2B (122212129): transcriptional repressor p66 [K23194]
GATAD2A (122214225): transcriptional repressor p66 [K23194]
BCL7A (122204202): B-cell CLL/lymphoma 7 protein [K25605]
BCL7B (122209504): B-cell CLL/lymphoma 7 protein [K25605]
BCL7C (122209862): B-cell CLL/lymphoma 7 protein [K25605]
BICRA (122209185): BRD4-interacting chromatin-remodeling complex-associated protein [K25612]
122224063: cat eye syndrome critical region protein 2 [K25830]
CDK2AP1 (122203016): cyclin-dependent kinase 2-associated protein 1 [K26454]
